Organism: Falsiroseomonas bella. Proteins placed by automatic annotation (unreviewed entries).

Sub-pathway: CDP-diacylglycerol from sn-glycerol 3-phosphate
Step 3 of 3: phosphatidate cytidylyltransferase (EC 2.7.7.41). Genes: DFH01_21390 (A0A317F807)
  a 1,2-diacyl-sn-glycero-3-phosphate + CTP + H(+) = a CDP-1,2-diacyl-sn-glycerol + diphosphate [RHEA:16229]

Pathway: CDP-diacylglycerol biosynthesis (phospholipid metabolism) in Falsiroseomonas bella.
